Path2Models BMID000000141857: Pantothenate and CoA biosynthesis
Organism: Exiguobacterium sp. (strain ATCC BAA-1283 / AT1b)
17 reactions and 21 genes.
The model assigns no subsystems; reactions are grouped by the KEGG pathway of their KEGG reaction, so a group may be only a fragment of its pathway. Arrows are two-way because the pipeline did not curate directions.

1. L-Valine:2-oxoglutarate aminotransferase, EC 2.6.1.42, 2.6.1.6
   3-methyl-2-oxobutanoate + L-glutamate <=> L-valine zwitterion + 2-oxoglutarate  (intracellular)
   Genes: EAT1b_2265 or EAT1b_0510 or MetaCyc_GI4R_2341_MONOMER
   KEGG R01214

2. L-aspartate 1-carboxy-lyase (beta-alanine-forming), EC 4.1.1.11, 4.1.1.15
   H(+) + L-aspartate(1-) <=> CO(2) + beta-alanine zwitterion  (intracellular)
   Genes: EAT1b_3017 or MetaCyc_GI4R_3115_MONOMER
   KEGG R00489

3. (R)-Pantoate:beta-alanine ligase (AMP-forming), EC 6.3.2.1
   H(+) + diphosphate(3-) + AMP + (R)-pantothenate <=> beta-alanine zwitterion + ATP + (R)-pantoate  (intracellular)
   Genes: EAT1b_3016 or MetaCyc_GI4R_3114_MONOMER
   KEGG R02473

4. Pantothenate amidohydrolase, EC 3.5.1.22
   H2O + (R)-pantothenate <=> beta-alanine zwitterion + (R)-pantoate  (intracellular)
   Genes: EAT1b_3016
   KEGG R02474

5. (R)-Pantoate:NADP+ 2-oxidoreductase, EC 1.1.1.169
   H(+) + NADPH + 2-dehydropantoate <=> NADP(+) + (R)-pantoate  (intracellular)
   Genes: EAT1b_2828 or MetaCyc_GI4R_2926_MONOMER
   KEGG R02472

6. N-[(R)-4'-Phosphopantothenoyl]-L-cysteine carboxy-lyase, EC 4.1.1.36
   H(+) + N-[(R)-4-phosphonatopantothenoyl]-L-cysteinate <=> CO(2) + D-pantetheine 4'-phosphate  (intracellular)
   Genes: EAT1b_2865 or MetaCyc_GI4R_2963_MONOMER
   KEGG R03269

7. ATP:pantothenate 4'-phosphotransferase, EC 2.7.1.33, 2.7.1.34
   H(+) + D-pantetheine 4'-phosphate + ADP <=> pantetheine + ATP  (intracellular)
   Genes: EAT1b_1675
   KEGG R02971

8. ATP:pantetheine-4'-phosphate adenylyltransferase, EC 2.7.7.3
   H(+) + ATP + D-pantetheine 4'-phosphate <=> diphosphate(3-) + 3'-dephospho-CoA(2-)  (intracellular)
   Genes: EAT1b_2823 or MetaCyc_GI4R_2921_MONOMER
   KEGG R03035

9. ATP:dephospho-CoA 3'-phosphotransferase, EC 2.7.1.24
   H(+) + CoA + ADP <=> ATP + 3'-dephospho-CoA(2-)  (intracellular)
   Genes: EAT1b_0660 or MetaCyc_GI4R_664_MONOMER
   KEGG R00130

10. Dephospho-CoA nucleotidohydrolase, EC 3.6.1.9
   H2O + 3'-dephospho-CoA(2-) <=> 2 H(+) + AMP + D-pantetheine 4'-phosphate  (intracellular)
   Genes: EAT1b_2823
   KEGG R03036

11. [Acyl-carrier-protein] 4'-pantetheine-phosphohydrolase, EC 3.1.4.14
   H2O + holo-[acyl-carrier protein] <=> apo-[acyl-carrier protein] + D-pantetheine 4'-phosphate  (intracellular)
   KEGG R01623

12. CoA:apo-[acyl-carrier-protein] pantetheinephosphotransferase, EC 2.7.8.-, 2.7.8.7
   CoA + apo-[acyl-carrier protein] <=> adenosine 3',5'-bisphosphate + holo-[acyl-carrier protein]  (intracellular)
   Genes: EAT1b_2072 or MetaCyc_GI4R_2121_MONOMER
   KEGG R01625

13. (R)-4'-Phosphopantothenate:L-cysteine ligase, EC 6.3.2.5
   H(+) + diphosphate(3-) + AMP + N-[(R)-4-phosphonatopantothenoyl]-L-cysteinate <=> ATP + (R)-4'-phosphopantothenate + L-cysteine zwitterion  (intracellular)
   Genes: EAT1b_2865
   KEGG R04230

14. (R)-4'-Phosphopantothenate:L-cysteine ligase, EC 6.3.2.5
   (R)-4'-phosphopantothenate + L-cysteine zwitterion + CTP(3-) <=> H(+) + diphosphate(3-) + CMP + N-[(R)-4-phosphonatopantothenoyl]-L-cysteinate  (intracellular)
   Genes: EAT1b_2865 or MetaCyc_GI4R_2963_MONOMER
   KEGG R04231

15. ATP:pantothenate 4'-phosphotransferase, EC 2.7.1.33
   H(+) + N-[(R)-4-phosphonatopantothenoyl]-L-cysteinate + ADP <=> ATP + N-[(R)-pantothenoyl]-L-cysteinate  (intracellular)
   Genes: EAT1b_1675
   KEGG R04391

16. ATP:pantothenate 4'-phosphotransferase, EC 2.7.1.33
   H(+) + (R)-4'-phosphopantothenate + ADP <=> ATP + (R)-pantothenate  (intracellular)
   Genes: EAT1b_1675 or MetaCyc_GI4R_1697_MONOMER
   KEGG R03018

17. 5,10-Methylenetetrahydrofolate:3-methyl-2-oxobutanoate hydroxymethyltransferase, EC 2.1.2.11
   (6R)-5,10-methylenetetrahydrofolate + H2O + 3-methyl-2-oxobutanoate <=> (6S)-5,6,7,8-tetrahydrofolate + 2-dehydropantoate  (intracellular)
   Genes: EAT1b_3015 or MetaCyc_GI4R_3113_MONOMER
   KEGG R01226